Organism: Poseidonibacter parvus. Proteins placed by automatic annotation (unreviewed entries).

Other members. Genes: lspA (LPB137_01110, A0A1P8KJ06)

Pathway: lipoprotein biosynthesis (signal peptide cleavage) (protein modification) in Poseidonibacter parvus.
